Sulfur relay system - Nannocystis punicea
KEGG pathway nann04122
Organism: Nannocystis punicea (Prokaryotes > Bacteria > Myxococcota > Nannocystis)
Genes are placed on KEGG's reference pathway by orthology. The organism may not use every step.
Class: Genetic Information Processing > Folding, sorting and degradation

Ubiquitin and ubiquitin-like proteins (Ubls) are signalling messengers that control many cellular functions, such as cell proliferation, apoptosis, and DNA repair. It is suggested that Ub-protein modification evolved from prokaryotic sulfurtransfer systems. Molybdenum cofactor (Moco) and thiamin are sulfur-containing cofactors whose biosynthesis includes a key sulfur transfer step that uses unique sulfur carrier proteins, MoaD and ThiS. Ubiquitin, MoaD, and ThiS are all structurally related proteins whose C-termini are activated through adenylation by homologous E1-like enzymes. s2T biosynthesis may share similar chemistry with Moco and thiamin synthesis. In Saccharomyces cerevisiae, Urm1 and Uba4 function as part of a ubl protein conjugation system, though they have sequence homology to bacterial sulfur-transfer enzymes and the ability to function in sulfur transfer.

## Interactions and regulation (reference wiring, genes placed by orthology)
* Key: -> activation, -| inhibition, => induced expression, =| repressed expression, --- binding, -+- dissociation, ..> indirect effect, -/- lost interaction, ... state change.
* O0S08_12215 [iscS]/O0S08_22620 [iscS] -> O0S08_06020 [TST]
* moaD/O0S08_25485 [moaD] --- moeB
* moaD/O0S08_25485 [moaD] -> moaD
* O0S08_12215 [iscS]/O0S08_22620 [iscS] -> moeB

## Genes
* O0S08_12215: IscS subfamily cysteine desulfurase [K04487; EC 2.8.1.7]
* O0S08_22620: cysteine desulfurase family protein [K04487; EC 2.8.1.7]
* O0S08_06020: sulfurtransferase [K01011; EC 2.8.1.1, 2.8.1.2]
* mnmA (O0S08_22615): tRNA 2-thiouridine(34) synthase MnmA [K00566; EC 2.8.1.13]
* moaA (O0S08_39095): GTP 3',8-cyclase MoaA [K03639; EC 4.1.99.22]
* O0S08_25485: MoaD/ThiS family protein [K03636]
* moaD (O0S08_42485): molybdopterin converting factor subunit 1 [K21142; EC 2.8.1.12]
* moeB (O0S08_08085): molybdopterin-synthase adenylyltransferase MoeB [K21147; EC 2.7.7.80, 2.7.7.-, 2.8.1.11, 2.8.1.-]
* moaC (O0S08_28510): cyclic pyranopterin monophosphate synthase MoaC [K03637; EC 4.6.1.17]
* moaB (O0S08_50255): molybdenum cofactor biosynthesis protein B [K03638; EC 2.7.7.75]
* thiS (O0S08_25905): sulfur carrier protein ThiS [K03154]
